MapMan bin: Redox homeostasis > reactive carbonyl scavenging > oxylipin carbonyl degradation > plastidial alkenal/alkenone oxidoreductase (AOR)
Species: Glycine max
Database: MapMan bin assignment (MapMan store resource 533)
Identifier: 10.7.1.2
Parent bin: Redox homeostasis > reactive carbonyl scavenging > oxylipin carbonyl degradation

Genes assigned to this bin (7):
LOC100810816, LOC100780585, LOC100793908, LOC100792857, LOC100788619, LOC100791274, LOC100817947
